A KEGG organism pathway
Organism: Bordetella hinzii (Prokaryotes > Bacteria > Betaproteobacteria > Bordetella)
Derived from the reference map by orthology, which does not show that the pathway is active here.

Reaction sequence 1
(1) Acetyl-CoA <=> Acetyl phosphate. Acetyl-CoA + Orthophosphate <=> CoA + Acetyl phosphate (R00230, EC 2.3.1.8). Catalysed by phosphate acetyltransferase: pta (ACR54_01502).
(2) Acetyl phosphate <=> Acetate. ATP + Acetate <=> ADP + Acetyl phosphate (R00315, EC 2.7.2.1). Catalysed by acetate kinase: ackA (ACR54_01501).

Reaction sequence 2 (genes listed for only part of it)
(1) Acetyl-CoA => Pyruvate. Reaction R01196 or R10866. No gene is listed for this step.
(2) Pyruvate => Phosphoenolpyruvate. ATP + Pyruvate + H2O <=> AMP + Phosphoenolpyruvate + Orthophosphate (R00199, EC 2.7.9.2). Catalysed by pyruvate, water dikinase: ppsA (ACR54_02618).
(3) Phosphoenolpyruvate => Oxaloacetate. Orthophosphate + Oxaloacetate <=> H2O + Phosphoenolpyruvate + CO2 (R00345, EC 4.1.1.31). Catalysed by phosphoenolpyruvate carboxylase: ppc (ACR54_00375).
(4) Oxaloacetate => (S)-Malate. (S)-Malate + NAD+ <=> Oxaloacetate + NADH + H+ (R00342, EC 1.1.1.37). Catalysed by malate dehydrogenase: mdh (ACR54_03240).
(5) (S)-Malate <=> Fumarate. (S)-Malate <=> Fumarate + H2O (R01082, EC 4.2.1.2). Catalysed by fumarate hydratase, class I: fumB_2 (ACR54_03836); fumarate hydratase subunit alpha: ttdA (ACR54_01704); fumarate hydratase subunit beta: fumB_1 (ACR54_01703); fumarate hydratase, class II: fumC (ACR54_03820).
(6) Fumarate <=> Succinate. Quinone + Succinate <=> Hydroquinone + Fumarate (R02164, EC 1.3.5.1). Catalysed by succinate dehydrogenase flavoprotein subunit: frdA (ACR54_02400), sdhA (ACR54_03236); succinate dehydrogenase iron-sulfur subunit: frdB (ACR54_02399), sdhB (ACR54_03235); succinate dehydrogenase cytochrome b subunit: sdhC (ACR54_03238); succinate dehydrogenase membrane anchor subunit: sdhD (ACR54_03237).
(7) Succinate => Succinyl-CoA. ATP + Succinate + CoA <=> ADP + Orthophosphate + Succinyl-CoA (R00405, EC 6.2.1.5). Catalysed by succinyl-CoA synthetase alpha subunit: sucD_2 (ACR54_01759); succinyl-CoA synthetase beta subunit: sucC_1 (ACR54_01758).
(8) Succinyl-CoA => 2-Oxoglutarate. Reaction R01197. No gene is listed for this step.
(9) 2-Oxoglutarate => Isocitrate. Isocitrate + NADP+ <=> 2-Oxoglutarate + CO2 + NADPH + H+ (R00267, EC 1.1.1.42). Catalysed by isocitrate dehydrogenase: icd_1 (ACR54_01024), icd_2 (ACR54_02330).
(10) Isocitrate => cis-Aconitate. Isocitrate <=> cis-Aconitate + H2O (R01900, EC 4.2.1.3). Catalysed by aconitate hydratase 2 / 2-methylisocitrate dehydratase: acnB (ACR54_03545); aconitate hydratase A / 2-methylisocitrate dehydratase: acnA_1 (ACR54_00989), acnA_3 (ACR54_01725), citB_1 (ACR54_02439), citB_2 (ACR54_03548).
(11) cis-Aconitate => Citrate. Citrate <=> cis-Aconitate + H2O (R01325, EC 4.2.1.3). Catalysed by aconitate hydratase 2 / 2-methylisocitrate dehydratase: acnB; aconitate hydratase A / 2-methylisocitrate dehydratase: acnA_1, acnA_3, citB_1, citB_2.
(12) Citrate => (3S)-Citryl-CoA. Reaction R01322. No gene is listed for this step.
(13) (3S)-Citryl-CoA => Oxaloacetate + Acetyl-CoA. Reaction R00354. No gene is listed for this step.

Further reactions
* Acetyl-CoA => Malonyl-CoA. ATP + Acetyl-CoA + HCO3- <=> ADP + Orthophosphate + Malonyl-CoA (R00742, EC 6.4.1.2). Catalysed by acetyl-CoA carboxylase, biotin carboxylase subunit: accC (ACR54_04115); acetyl-CoA carboxylase carboxyl transferase subunit alpha: accA (ACR54_01224); acetyl-CoA carboxylase carboxyl transferase subunit beta: accD (ACR54_03314); acetyl-CoA carboxylase biotin carboxyl carrier protein: accB (ACR54_04116).
* Acetoacetyl-CoA => Acetyl-CoA. 2 Acetyl-CoA <=> CoA + Acetoacetyl-CoA (R00238, EC 2.3.1.9). Catalysed by acetyl-CoA C-acetyltransferase: ACR54_01255, fadA_3 (ACR54_02367), ACR54_02418, bktB (ACR54_03501), fadA_4 (ACR54_03788), thlA (ACR54_04562).
* 10-Formyltetrahydrofolate => 5,10-Methenyltetrahydrofolate. 5,10-Methenyltetrahydrofolate + H2O <=> 10-Formyltetrahydrofolate + H+ (R01655, EC 3.5.4.9). Catalysed by methylenetetrahydrofolate dehydrogenase (NADP+) / methenyltetrahydrofolate cyclohydrolase: folD (ACR54_02714).
* 5,10-Methenyltetrahydrofolate => 5,10-Methylenetetrahydrofolate. 5,10-Methylenetetrahydrofolate + NADP+ <=> 5,10-Methenyltetrahydrofolate + NADPH (R01220, EC 1.5.1.5). Catalysed by methylenetetrahydrofolate dehydrogenase (NADP+) / methenyltetrahydrofolate cyclohydrolase: folD.
* 5,10-Methylenetetrahydrofolate => 5-Methyltetrahydrofolate. 5-Methyltetrahydrofolate + NAD+ <=> 5,10-Methylenetetrahydrofolate + NADH + H+ (R07168, EC 1.5.1.54). Catalysed by methylenetetrahydrofolate reductase (NADH): metF (ACR54_00191).
* Acetate => Acetyl-CoA. ATP + Acetate + CoA <=> AMP + Diphosphate + Acetyl-CoA (R00235, EC 6.2.1.1). Catalysed by acetyl-CoA synthetase: acsA_1 (ACR54_02516), acsA_2 (ACR54_03249), acsA_3 (ACR54_03273).

The pathway described above: Carbon fixation pathways in prokaryotes - Bordetella hinzii
KEGG pathway bhz00720
Class: Metabolism > Energy metabolism

Modules complete in this genome
* Phosphate acetyltransferase-acetate kinase pathway, acetyl-CoA => acetate (M00579)
